Organism: Geoglobus ahangari. Proteins placed by automatic annotation (unreviewed entries).

Member: (5-formylfuran-3-yl)methyl phosphate synthase (EC 4.2.3.153). Genes: mfnB (GAH_00745, A0A0F7IEG2)
  2 D-glyceraldehyde 3-phosphate = 4-(hydroxymethyl)-2-furancarboxaldehyde phosphate + phosphate + 2 H2O [RHEA:43536]

Pathway: methanofuran biosynthesis (cofactor biosynthesis) in Geoglobus ahangari.
